3-phosphoinositide biosynthesis

Organism: Micromonas pusilla CCMP1545
Source: MpusillaCyc enzyme list, placed on PMN pathways by enzyme name (computationally predicted pathway/genome database)

Identifier: PWY-6352
Synonyms: phosphatidylinositol-3,4-bisphosphate biosynthesis; phosphatidylinositol 3-phosphate biosynthesis; phosphatidylinositol-3,4,5-triphosphate biosynthesis
Pathway class: Phospholipid Biosynthesis
Linked pathways: myo-inositol -> myo-inositol biosynthesis
Evidence in the reference record: computational

Summary (from the reference record of this pathway):
Phosphoinositides play a key role in signal transduction in the eukaryotic cell, transmitting signals from the cell surface to modulate intracellular processes. One well known phosphoinositide pathway produces the secondary messengers D-myo-inositol (1,4,5)-trisphosphate and diacylglycerol and is described in D-myo-inositol (1,4,5)-trisphosphate biosynthesis.

The 3-phosphoinositide pathway described here is another one of the major pathways of intracellular signal transduction. At the center of this pathway are the phosphatidylinositol 3-kinases (PI 3-kinases), enzymes that produce the monophosphate phosphatidylinositol 3-phosphate, the bisphosphate phosphatidylinositol 3,4-bisphosphate and the trisphosphate phosphatidylinositol 3,4,5-trisphosphate, all important compounds in signaling cascades that influences a wide variety of cellular functions.

The 3-phosphoinositide pathway has been implicated in growth factor-dependent mitogenesis, membrane ruffling and glucose uptake, cell proliferation, oncogenic transformation, cell survival, cell migration, and intracellular protein trafficking. [PMID 8086005]. Some of the products of the PI 3-kinases, namely phosphatidylinositol 3,4-bisphosphate and the trisphosphate phosphatidylinositol 3,4,5-trisphosphate, are almost absent in quiescent cells but are produced rapidly upon stimulation by a variety of factors, suggesting a likely function as second messengers. In addition, these compounds do not seem to be substrates for phospholipases C [PMID 2553693], and it has been proposed that they may act via the activation of certain protein kinases such as Akt/RAC/PKB and certain protein kinase C isoforms [PMID 8181054, 7798235].

The enzymes responsible for the generation of 3' phosphoinositides, phosphatidylinositol 3-kinases, have been assigned to three classes based on structural similarity, substrate specificity, and probable mechanism of activation [PMID 9247130].

Class I is composed of heterodimeric enzymes, each containing one catalytic subunit, encoded by PIK3CA, PIK3CB, PIK3CG or PIK3CD, and one regulatory subunit, encoded by PIK3R1, PIK3R2, PIK3R3, PIK3R5 or PIK3R6. Even though all class I enzymes can phosphorylate in vitro phosphatidylinositol, a 1-phosphatidyl-1D-myo-inositol 4-phosphate and a 1-phosphatidyl-1D-myo-inositol 4,5-bisphosphate, only the later is beleived to be the in vivo substrate (EC 2.7.1.153).

Class II enzymes are monomeric proteins that are distinguished by a carboxy-terminal C2 (CalB) Ca2+-binding domain [PMID 9632630], and are encoded by PIK3C2A, PIK3C2B and PIK3C2G. They accept several types of substrates, and are the only mammalian enzyme thought to catalyze EC 2.7.1.154.

Class III enzymes are heterodimeric, composed of a catalytic subunit (PIK3C3) and a regulatory subunit (PIK3R4). These enzymes, which are homologs of the yeast Vps34p protein, can only phosphorylate an L-1-phosphatidyl-inositol (EC 2.7.1.137).

Steps:
1. a CDP-diacylglycerol + myo-inositol => a 1-phosphatidyl-1D-myo-inositol + CMP + H+ (EC 2.7.8.11; 2.7.8.11-RXN)
   enzyme: phosphatidylinositol synthase, encoded by MICPUC2.GW1.6.623.1
2. a 1-phosphatidyl-1D-myo-inositol + ATP => a 1-phosphatidyl-1D-myo-inositol 3-phosphate + ADP + H+ (EC 2.7.1.137; 1-PHOSPHATIDYLINOSITOL-3-KINASE-RXN)
   enzyme: phosphatidylinositol 3-kinase, encoded by MICPUC2.PG.C_SCAFFOLD_12000233
3. a 1-phosphatidyl-1D-myo-inositol 3-phosphate + ATP => 1-phosphatidyl-1D-myo-inositol 3,5-bisphosphate + ADP + H+ (EC 2.7.1.150; 2.7.1.150-RXN)
   enzyme: phosphatidylinositol-3-phosphate 5-kinase, encoded by MICPUC2.GW1.7.658.1, MICPUC2.E_GW1.7.629.1, MICPUC2.E_GW1.7.364.1
   follows step 4
4. 1-phosphatidyl-1D-myo-inositol 3,5-bisphosphate + H2O => a 1-phosphatidyl-1D-myo-inositol 3-phosphate + phosphate (EC 3.1.3; RXN-10938)
   enzyme: PI(3,5)P25'phosphatase, encoded by MICPUC2.PG.C_SCAFFOLD_6000185, MICPUC2.E_GW1.14.359.1
5. a 1-phosphatidyl-1D-myo-inositol + ATP => a 1-phosphatidyl-1D-myo-inositol 4-phosphate + ADP + H+ (EC 2.7.1.67; 1-PHOSPHATIDYLINOSITOL-KINASE-RXN)
   enzyme: phosphatidylinositol 4-kinase, encoded by PM.4_349, GENEWISE1.C_14_T10341
   follows step 1
6. a 1-phosphatidyl-1D-myo-inositol 4-phosphate + ATP => a 1-phosphatidyl-1D-myo-inositol 4,5-bisphosphate + ADP + H+ (EC 2.7.1.68; 2.7.1.68-RXN)
   enzyme: phosphatidylinositol 4 phosphate 5 kinase, encoded by MICPUC2.PIERREANNOT2.00126, MICPUC2.EUGENE.0000010956, MICPUC2.E_GW1.17.145.1, MICPUC2.E_GW1.4.86.1
7. a 1-phosphatidyl-1D-myo-inositol 4,5-bisphosphate + ATP => 1-phosphatidyl-1D-myo-inositol 3,4,5-trisphosphate + ADP + H+ (EC 2.7.1.153; 2.7.1.153-RXN)
   no enzyme is linked to this step in the database
8. a 1-phosphatidyl-1D-myo-inositol 4-phosphate + ATP => a 1-phosphatidyl-1D-myo-inositol 3,4-bisphosphate + ADP + H+ (EC 2.7.1.154; 2.7.1.154-RXN)
   no enzyme is linked to this step in the database
   follows step 5

Genes (13): MICPUC2.GW1.6.623.1, MICPUC2.PG.C_SCAFFOLD_12000233, MICPUC2.GW1.7.658.1, MICPUC2.E_GW1.7.629.1, MICPUC2.E_GW1.7.364.1, MICPUC2.PG.C_SCAFFOLD_6000185, MICPUC2.E_GW1.14.359.1, PM.4_349, GENEWISE1.C_14_T10341, MICPUC2.PIERREANNOT2.00126, MICPUC2.EUGENE.0000010956, MICPUC2.E_GW1.17.145.1, MICPUC2.E_GW1.4.86.1
